A KEGG organism pathway
Organism: Agathobaculum sp. NTUH-O15-33 (Prokaryotes > Bacteria > Clostridia > Agathobaculum)
Genes are placed on KEGG's reference pathway by orthology. The organism may not use every step.

[Genes]
  dnaK (RWV98_08930): molecular chaperone DnaK [K04043]
  groL (RWV98_09980): chaperonin GroEL [K04077; EC 5.6.1.7]
  groL (RWV98_12010): chaperonin GroEL [K04077; EC 5.6.1.7]
  htpG (RWV98_09685): molecular chaperone HtpG [K04079]

Name of this pathway: Integrated stress response (ISR) signaling pathway - Agathobaculum sp. NTUH-O15-33
KEGG pathway agat04156
Class: Cellular Processes > Cell growth and death
